Winmispira thermophila DSM 6578

Carbohydrate-active enzymes of this genome, by CAZy family (locus or protein name [GenBank protein]).
Taxonomy ID: 869211
Lineage: cellular organisms; Bacteria; Pseudomonadati; Spirochaetota; Spirochaetia; Winmispirales; Winmispiraceae; Winmispira; Winmispira thermophila
Glycoside Hydrolases (GH) in 75 proteins; GlycosylTransferases (GT) in 30 proteins; Polysaccharide Lyases (PL) in 3 proteins; Carbohydrate Esterases (CE) in 4 proteins; Carbohydrate-Binding Modules (CBM) in 24 proteins

GH1 (1): Spith_2148 [AEJ62403.1]
GH2 (2): Spith_1935 [AEJ62193.1]; Spith_0233 [AEJ60519.1]
GH3 (7): Spith_0768 [AEJ61044.1]; Spith_1795 [AEJ62054.1]; Spith_0366 [AEJ60651.1]; Spith_0770 [AEJ61046.1]; Spith_1407 [AEJ61671.1]; Spith_1531 [AEJ61793.1]; Spith_0766 [AEJ61042.1]
GH4 (2): Spith_1536 [AEJ61798.1]; Spith_1353 [AEJ61617.1]
GH5 (4): Spith_1446 [AEJ61710.1]; Spith_2113 [AEJ62369.1]; Spith_0779 [AEJ61055.1]; Spith_2037 [AEJ62294.1]
GH5+CBM32 (1): Spith_0079 [AEJ60366.1]
GH5+CBM64 (2): Spith_1286 [AEJ61551.1]; Spith_2109 [AEJ62365.1]
GH9 (1): Spith_0247 [AEJ60533.1]
GH9+CBM3+CBM64 (2): Spith_2107 [AEJ62363.1]; Spith_2108 [AEJ62364.1]
GH10 (3): Spith_1939 [AEJ62197.1]; Spith_0712 [AEJ60991.1]; Spith_1319 [AEJ61584.1]
GH10+CBM64 (1): Spith_1839 [AEJ62098.1]
GH12+CBM64 (2): Spith_0373 (StCBM64C) [AEJ60658.1]; Spith_2106 [AEJ62362.1]
GH13 (4): Spith_1658 [AEJ61918.1]; Spith_0020 [AEJ60307.1]; Spith_0720 [AEJ60999.1]; glucosylglycerate phosphorylase (GGaP; Spith_0877) [AEJ61152.1]
GH20 (1): Spith_0246 [AEJ60532.1]
GH23 (2): Spith_1938 [AEJ62196.1]; Spith_1859 [AEJ62117.1]
GH23+CBM50+CBM50 (1): Spith_1888 [AEJ62146.1]
GH28 (1): Spith_0397 [AEJ60681.1]
GH30 (1): Spith_1530 [AEJ61792.1]
GH31 (2): Spith_1044 [AEJ61316.1]; Spith_0365 [AEJ60650.1]
GH36 (1): Spith_0361 [AEJ60646.1]
GH42 (1): Spith_0357 [AEJ60642.1]
GH43 (3): Spith_0752 [AEJ61029.1]; Spith_0751 [AEJ61028.1]; Spith_1321 [AEJ61586.1]
GH43+CBM91 (1): Spith_1893 [AEJ62151.1]
GH51 (2): Spith_0749 [AEJ61026.1]; Spith_0748 [AEJ61025.1]
GH53 (1): Spith_0360 [AEJ60645.1]
GH57 (3): Spith_0915 [AEJ61189.1]; Spith_1288 [AEJ61553.1]; Spith_1655 [AEJ61915.1]
GH63 (1): Spith_2267 [AEJ62522.1]
GH65 (2): Spith_1566 [AEJ61827.1]; Spith_1565 [AEJ61826.1]
GH67 (1): Spith_1532 [AEJ61794.1]
GH74 (1): Spith_0372 [AEJ60657.1]
GH78 (1): Spith_1326 [AEJ61591.1]
GH88 (1): Spith_1746 [AEJ62006.1]
GH94 (2): Spith_0477 [AEJ60757.1]; Spith_2147 [AEJ62402.1]
GH95 (1): Spith_0382 [AEJ60667.1]
GH99 (1): Spith_1563 [AEJ61824.1]
GH105 (2): Spith_0376 [AEJ60661.1]; Spith_1352 [AEJ61616.1]
GH130 (4): Spith_0081 [AEJ60368.1]; Spith_1807 [AEJ62066.1]; Spith_0074 [AEJ60361.1]; Spith_1805 [AEJ62064.1]
GH149 (1): Spith_1521 [AEJ61784.1]
GT1 (1): Spith_1227 [AEJ61493.1]
GT2 (5): Spith_1837 [AEJ62096.1]; Spith_0738 [AEJ61015.1]; Spith_1616 [AEJ61877.1]; Spith_0088 [AEJ60375.1]; Spith_1609 [AEJ61870.1]
GT4 (11): Spith_1617 [AEJ61878.1]; Spith_0034 [AEJ60321.1]; Spith_1613 [AEJ61874.1]; Spith_0878 [AEJ61153.1]; Spith_1806 [AEJ62065.1]; Spith_2000 [AEJ62258.1]; Spith_1612 [AEJ61873.1]; Spith_1615 [AEJ61876.1]; Spith_2188 [AEJ62443.1]; Spith_1611 [AEJ61872.1]; Spith_1624 (possible fragment) [AEJ61885.1]
GT5 (1): Spith_1409 [AEJ61673.1]
GT26 (1): Spith_0041 [AEJ60328.1]
GT28 (2): Spith_0562 [AEJ60842.1]; Spith_0410 [AEJ60694.1]
GT35 (1): Spith_0787 [AEJ61063.1]
GT51 (2): Spith_1441 [AEJ61705.1]; Spith_0073 [AEJ60360.1]
GT81 (1): Spith_0236 [AEJ60522.1]
GT119 (2): Spith_0921 [AEJ61195.1]; Spith_1117 [AEJ61389.1]
GTnc (2): Spith_1608 [AEJ61869.1]; Spith_1618 [AEJ61879.1]
PL7 (1): Spith_1751 [AEJ62011.1]
PL17 (1): Spith_1748 [AEJ62008.1]
PLnc (1): Spith_1747 [AEJ62007.1]
CE4 (1): Spith_0664 [AEJ60943.1]
CE7 (1): Spith_0436 [AEJ60720.1]
CE20 (2): Spith_1703 [AEJ61963.1]; Spith_0778 [AEJ61054.1]
CBM4+GH16 (1): Spith_1520 [AEJ61783.1]
CBM4+GH9 (1): Spith_1704 [AEJ61964.1]
CBM22 (2): Spith_1533 [AEJ61795.1]; Spith_1535 [AEJ61797.1]
CBM32 (1): Spith_1560 [AEJ61821.1]
CBM32+CBM6+GH87 (1): Spith_1570 [AEJ61831.1]
CBM48 (1): Spith_1657 [AEJ61917.1]
CBM56+CBM6+GH64 (1): Spith_0557 [AEJ60837.1]
CBM56+GH16 (1): Spith_1523 [AEJ61786.1]
CBMnc+GT39 (1): Spith_1836 [AEJ62095.1]